A KEGG organism pathway
Organism: Paramacrobiotus metropolitanus (Eukaryotes > Animals > other Ecdysozoa > Tardigrades)
The steps and any description are KEGG's general ones. This genome's genes are matched to them by orthology.
Only part of this genome's gene assignments is listed here.

## Reactions
Phenylacetyl-CoA => Phenylacetylglycine. Phenylacetyl-CoA + Glycine <=> Phenylacetylglycine + CoA (R05841, EC 2.3.1.192). Catalysed by glycine N-phenylacetyltransferase: 129588606.
Phenylpyruvate <=> L-Phenylalanine. L-Phenylalanine + 2-Oxoglutarate <=> Phenylpyruvate + L-Glutamate (R00694, EC 2.6.1.1, 2.6.1.5). Catalysed by tyrosine aminotransferase: 129580611; aspartate aminotransferase, cytoplasmic: 129591942; aspartate aminotransferase, mitochondrial: 129598368.
Phenylpyruvate => 2-Hydroxyphenylacetate. Phenylpyruvate + Oxygen <=> 2-Hydroxyphenylacetate + CO2 (R01372, EC 1.13.11.27). Catalysed by 4-hydroxyphenylpyruvate dioxygenase: 129596096.
Phenylpyruvate <=> 2-Hydroxy-3-phenylpropenoate (R01378, EC 5.3.2.1). Catalysed by phenylpyruvate tautomerase: 129591174, 129594801.
L-Phenylalanine => L-Tyrosine. Tetrahydrobiopterin + L-Phenylalanine + Oxygen <=> Dihydrobiopterin + L-Tyrosine + H2O (R01795, EC 1.14.16.1). Catalysed by phenylalanine-4-hydroxylase: 129585993, 129592972.

The pathway described above: Phenylalanine metabolism - Paramacrobiotus metropolitanus
KEGG pathway pmeo00360
Class: Metabolism > Amino acid metabolism
